Organism: Acidocella MX-AZ03, genome GCF_027626035.1 (Alphaproteobacteria); 9 of 12 orthologous groups of one pathway present.

- MetL1, Aspartate kinase (COG0527; EC 2.7.2.4): GT370_RS06075 (WP_008492673.1, 404 aa)
  L-aspartate + ATP = 4-phospho-L-aspartate + ADP
- DapA, 4-hydroxy-tetrahydrodipicolinate synthase (COG0329; EC 4.3.3.7): GT370_RS01560 (WP_008493580.1, 292 aa), GT370_RS05275 (WP_008492827.1, 306 aa), GT370_RS08860 (WP_270184242.1, 307 aa), GT370_RS18595 (WP_008495273.1, 320 aa), GT370_RS20085 (WP_270183660.1, 262 aa)
  L-aspartate 4-semialdehyde + pyruvate = (2S,4S)-4-hydroxy-2,3,4,5-tetrahydrodipicolinate + H2O + H(+)
- DapB, 4-hydroxy-tetrahydrodipicolinate reductase (COG0289; EC 1.17.1.8): GT370_RS02300 (WP_039884772.1, 253 aa)
  (1) (S)-2,3,4,5-tetrahydrodipicolinate + NAD(+) + H2O = (2S,4S)-4-hydroxy-2,3,4,5-tetrahydrodipicolinate + NADH + H(+). (2) (S)-2,3,4,5-tetrahydrodipicolinate + NADP(+) + H2O = (2S,4S)-4-hydroxy-2,3,4,5-tetrahydrodipicolinate + NADPH + H(+)
- DapD, Tetrahydrodipicolinate N-succinyltransferase (COG2171; EC 2.3.1.117): GT370_RS05535 (WP_008492778.1, 274 aa)
  (S)-2,3,4,5-tetrahydrodipicolinate + succinyl-CoA + H2O = (S)-2-succinylamino-6-oxoheptanedioate + CoA
- AbgB, N-acetyldiaminopimelate deacetylase (COG1473; EC 3.5.1.47): GT370_RS06060 (WP_270184055.1, 285 aa), GT370_RS06065 (WP_270184056.1, 91 aa)
  N-acetyl-(2S,6S)-2,6-diaminopimelate + H2O = (2S,6S)-2,6-diaminopimelate + acetate
- DapF, Diaminopimelate epimerase (COG0253; EC 5.1.1.7): GT370_RS14080 (WP_008493991.1, 272 aa)
  (2S,6S)-2,6-diaminopimelate = meso-2,6-diaminopimelate
- LysA, Diaminopimelate decarboxylase (COG0019; EC 4.1.1.20): GT370_RS02605 (WP_008493367.1, 438 aa), GT370_RS17920 (WP_008495240.1, 415 aa)
  meso-2,6-diaminopimelate + H(+) = L-lysine + CO2
- ARO8, 2-aminoadipate aminotransferase (COG1167; EC 2.6.1.39): GT370_RS01050 (WP_270183761.1, 498 aa), GT370_RS18750 (WP_270183544.1, 156 aa), GT370_RS18755 (WP_270183545.1, 79 aa), GT370_RS18760 (WP_270183546.1, 184 aa), GT370_RS19005 (WP_270183558.1, 136 aa), GT370_RS19010 (WP_270183559.1, 364 aa)
  L-2-aminoadipate + 2-oxoglutarate = 2-oxoadipate + L-glutamate
- LysX, LysW-2-aminoadipate ligase (COG0189; EC 6.3.2.43): GT370_RS14010 (WP_008494005.1, 315 aa)
  [amino-group carrier protein]-C-terminal-L-glutamate + L-2-aminoadipate + ATP = [amino-group carrier protein]-C-terminal-N-(1,4-dicarboxybutan-1-yl)-L-glutamine + ADP + phosphate + H(+)
Not found in this genome: Asd (COG0136), Lys2b (COG3320), Saccharopine reductase (COG1748)

Pathway or system: Lysine biosynthesis.
